Plant polysaccharide degradation in Serratia fonticola GS2
Subsystem of AGORA2 Serratia fonticola GS2, a genome-scale metabolic model of Serratia fonticola GS2, version 2.01. It holds 4 reactions and 1 gene.

1. a-galactosidase (melibiose), EC 3.2.1.22
   Water + Melibiose => D-Galactose + D-glucose  (cytosol)
   Genes: Serratia_fonticola_GS2__.RAST.CDS.565
   MetaNetX MNXR93706

2. a-galactosidase (stachyose), EC 3.2.1.22
   Water + Stachyose <=> D-Galactose + Raffinose  (cytosol)
   Genes: Serratia_fonticola_GS2__.RAST.CDS.565
   MetaNetX MNXR35877

3. Raffinose galactohydrolase, EC 3.2.1.22
   Water + Raffinose => D-Galactose + Sucrose  (cytosol)
   Genes: Serratia_fonticola_GS2__.RAST.CDS.565
   MetaNetX MNXR32322

4. sucrose hydrolyzing enzyme, EC 3.2.1.26
   Water + Sucrose => D-Fructose + D-glucose  (cytosol)
   MetaNetX MNXR93687